Isopentenyl diphosphate biosynthesis via mevalonate pathway in Halorubrum aidingense JCM 13560

Class: Isoprenoid biosynthesis. Proteins placed by automatic annotation (unreviewed entries).

Sub-pathway: isopentenyl diphosphate from (R)-mevalonate
Step 1 of 3: mevalonate kinase (EC 2.7.1.36). Genes: mvk (C461_07234, M0PBX0)
  (R)-mevalonate + ATP = (R)-5-phosphomevalonate + ADP + H(+) [RHEA:17065]
